Clusters of the STRING functional association network
Organism: unicellular cyanobacterium

Mixed, incl. Histidine kinase-like ATPases, and Transducer: GCA_002110465_00017; GCA_002110465_00478; GCA_002110465_00601; GCA_002110465_00602; GCA_002110465_00603; GCA_002110465_00604; GCA_002110465_00692; GCA_002110465_01016; GCA_002110465_01065; GCA_002110465_01066; GCA_002110465_01067; GCA_002110465_01068; GCA_002110465_01107; GCA_002110465_01115; GCA_002110465_01252; GCA_002110465_01284; GCA_002110465_02046; GCA_002110465_02269; GCA_002110465_02456; GCA_002110465_02518; GCA_002110465_02691; GCA_002110465_02699; GCA_002110465_02700; GCA_002110465_02701; GCA_002110465_02702; GCA_002110465_02703; GCA_002110465_02810; GCA_002110465_03042; GCA_002110465_03497; GCA_002110465_03776; GCA_002110465_03867; GCA_002110465_04176; GCA_002110465_04383; GCA_002110465_04384; GCA_002110465_04385; GCA_002110465_04484; GCA_002110465_04485; GCA_002110465_04531; GCA_002110465_04532; GCA_002110465_04666; GCA_002110465_04675
Histidine kinase-like ATPases, and Diguanylate cyclase: GCA_002110465_00017; GCA_002110465_00478; GCA_002110465_01016; GCA_002110465_01065; GCA_002110465_01066; GCA_002110465_01067; GCA_002110465_01068; GCA_002110465_01107; GCA_002110465_01115; GCA_002110465_01252; GCA_002110465_01284; GCA_002110465_02046; GCA_002110465_02269; GCA_002110465_02456; GCA_002110465_02518; GCA_002110465_02691; GCA_002110465_02700; GCA_002110465_02701; GCA_002110465_03042; GCA_002110465_03497; GCA_002110465_03776; GCA_002110465_03867; GCA_002110465_04176; GCA_002110465_04383; GCA_002110465_04384; GCA_002110465_04385; GCA_002110465_04484; GCA_002110465_04485; GCA_002110465_04531; GCA_002110465_04532; GCA_002110465_04666; GCA_002110465_04675
His Kinase A (phosphoacceptor) domain, and Diguanylate cyclase: GCA_002110465_00017; GCA_002110465_00478; GCA_002110465_01016; GCA_002110465_01067; GCA_002110465_01068; GCA_002110465_01107; GCA_002110465_01115; GCA_002110465_01252; GCA_002110465_01284; GCA_002110465_02046; GCA_002110465_02269; GCA_002110465_02456; GCA_002110465_02518; GCA_002110465_02691; GCA_002110465_02700; GCA_002110465_02701; GCA_002110465_03042; GCA_002110465_03497; GCA_002110465_03776; GCA_002110465_03867; GCA_002110465_04176; GCA_002110465_04484; GCA_002110465_04485; GCA_002110465_04531; GCA_002110465_04532; GCA_002110465_04666; GCA_002110465_04675
Histidine kinase-like ATPases, and Diguanylate cyclase: GCA_002110465_00017; GCA_002110465_00478; GCA_002110465_01016; GCA_002110465_01068; GCA_002110465_01252; GCA_002110465_01284; GCA_002110465_02046; GCA_002110465_02269; GCA_002110465_02456; GCA_002110465_02518; GCA_002110465_02700; GCA_002110465_02701; GCA_002110465_03042; GCA_002110465_03497; GCA_002110465_03867; GCA_002110465_04176; GCA_002110465_04484; GCA_002110465_04485; GCA_002110465_04531; GCA_002110465_04532; GCA_002110465_04666; GCA_002110465_04675
Histidine kinase-like ATPases: GCA_002110465_00478; GCA_002110465_01016; GCA_002110465_01068; GCA_002110465_01252; GCA_002110465_01284; GCA_002110465_02269; GCA_002110465_02700; GCA_002110465_02701; GCA_002110465_03867; GCA_002110465_04176; GCA_002110465_04484; GCA_002110465_04485; GCA_002110465_04531; GCA_002110465_04532; GCA_002110465_04666; GCA_002110465_04675
Mixed, incl. Protein autophosphorylation, and Motif C-terminal to PAS motifs (likely to contribute to PAS structural domain): GCA_002110465_00478; GCA_002110465_01016; GCA_002110465_01068; GCA_002110465_01252; GCA_002110465_03867; GCA_002110465_04176; GCA_002110465_04484; GCA_002110465_04485; GCA_002110465_04531; GCA_002110465_04532; GCA_002110465_04675
Protein autophosphorylation, and Motif C-terminal to PAS motifs (likely to contribute to PAS structural domain): GCA_002110465_00478; GCA_002110465_03867; GCA_002110465_04531; GCA_002110465_04532; GCA_002110465_04675
Diguanylate cyclase: GCA_002110465_00017; GCA_002110465_02046; GCA_002110465_02518; GCA_002110465_03042; GCA_002110465_03497
Ribosomal subunit, and rRNA-binding: GCA_002110465_01366; GCA_002110465_01375; GCA_002110465_01376; GCA_002110465_02724; GCA_002110465_03718; GCA_002110465_04291
Transducer, and Two component signalling adaptor domain: GCA_002110465_00692; GCA_002110465_02699; GCA_002110465_02702; GCA_002110465_02703; GCA_002110465_02810
Phosphorelay response regulator activity, and HAMP (Histidine kinases, Adenylyl cyclases, Methyl binding proteins, Phosphatases) domain: GCA_002110465_01057; GCA_002110465_01515; GCA_002110465_02771; GCA_002110465_02772; GCA_002110465_04382
Transcriptional regulatory protein, C terminal, and His Kinase A (phosphoacceptor) domain: GCA_002110465_01101; GCA_002110465_01219; GCA_002110465_03565; GCA_002110465_03566; GCA_002110465_04381
Putative diguanylate phosphodiesterase, and Cell aggregation: GCA_002110465_00376; GCA_002110465_01821; GCA_002110465_02457; GCA_002110465_03719; GCA_002110465_03883
Mixed, incl. Large ribosomal subunit, and Large ribosomal subunit rRNA binding: GCA_002110465_01368; GCA_002110465_01371; GCA_002110465_01374; GCA_002110465_01377; GCA_002110465_01380; GCA_002110465_02725
Helix_turn_helix, Lux Regulon, and WD40-like Beta Propeller Repeat: GCA_002110465_00176; GCA_002110465_00354; GCA_002110465_00355; GCA_002110465_01251; GCA_002110465_03896; GCA_002110465_03897
Rhythmic process: GCA_002110465_00991; GCA_002110465_01104; GCA_002110465_01105; GCA_002110465_01106; GCA_002110465_01527; GCA_002110465_01528; GCA_002110465_01529
Mixed, incl. STAS domain, and Sigma factor antagonist activity: GCA_002110465_00087; GCA_002110465_00523; GCA_002110465_00524; GCA_002110465_00558; GCA_002110465_01446; GCA_002110465_01578; GCA_002110465_03611; GCA_002110465_04309; GCA_002110465_04691; GCA_002110465_04692; GCA_002110465_04693
Mixed, incl. Sigma factor antagonist activity, and STAS domain: GCA_002110465_00558; GCA_002110465_01446; GCA_002110465_01578; GCA_002110465_04692; GCA_002110465_04693
Sister chromatid cohesion, and Chromosome partition: GCA_002110465_02427; GCA_002110465_02904; GCA_002110465_03581; GCA_002110465_04324; GCA_002110465_04405
Mixed, incl. Sigma-70 region 3, and Ferric uptake regulator family: GCA_002110465_00729; GCA_002110465_00832; GCA_002110465_00869; GCA_002110465_00952; GCA_002110465_01833; GCA_002110465_01896; GCA_002110465_02018; GCA_002110465_02738; GCA_002110465_02862; GCA_002110465_02863; GCA_002110465_03117; GCA_002110465_03162; GCA_002110465_03227; GCA_002110465_03415; GCA_002110465_03435; GCA_002110465_04542; GCA_002110465_04639; GCA_002110465_04687; GCA_002110465_04688; GCA_002110465_04689
Sigma-70 region 3, and Ferric uptake regulator family: GCA_002110465_00729; GCA_002110465_00832; GCA_002110465_00952; GCA_002110465_01833; GCA_002110465_02018; GCA_002110465_02738; GCA_002110465_03117; GCA_002110465_03227; GCA_002110465_03415; GCA_002110465_04542; GCA_002110465_04639
Sigma-70 region 3: GCA_002110465_00729; GCA_002110465_01833; GCA_002110465_02738; GCA_002110465_03117; GCA_002110465_03415; GCA_002110465_04542
Ferric uptake regulator family, and Sigma-70 factor, region 1.2: GCA_002110465_00832; GCA_002110465_00952; GCA_002110465_02018; GCA_002110465_03227; GCA_002110465_04639
Mixed, incl. Proteolipid membrane potential modulator, and Protein of unknown function (DUF1622): GCA_002110465_00869; GCA_002110465_01896; GCA_002110465_03162; GCA_002110465_04687; GCA_002110465_04688; GCA_002110465_04689
Structural constituent of ribosome: GCA_002110465_00582; GCA_002110465_01372; GCA_002110465_01384; GCA_002110465_01390; GCA_002110465_03184; GCA_002110465_03392
Mixed, incl. Protein secretion by the type II secretion system, and Pilus organization: GCA_002110465_00139; GCA_002110465_00185; GCA_002110465_00186; GCA_002110465_00187; GCA_002110465_00412; GCA_002110465_00420; GCA_002110465_00575; GCA_002110465_00770; GCA_002110465_00771; GCA_002110465_00772; GCA_002110465_00773; GCA_002110465_00875; GCA_002110465_00990; GCA_002110465_01041; GCA_002110465_01138; GCA_002110465_01338; GCA_002110465_01339; GCA_002110465_01340; GCA_002110465_01341; GCA_002110465_01514; GCA_002110465_01741; GCA_002110465_01864; GCA_002110465_02445; GCA_002110465_02446; GCA_002110465_02447; GCA_002110465_03793; GCA_002110465_04462; GCA_002110465_04522; GCA_002110465_04523; GCA_002110465_04537
Protein secretion by the type II secretion system, and Pilus organization: GCA_002110465_00139; GCA_002110465_00185; GCA_002110465_00186; GCA_002110465_00187; GCA_002110465_00770; GCA_002110465_00771; GCA_002110465_00772; GCA_002110465_00773; GCA_002110465_00875; GCA_002110465_00990; GCA_002110465_01338; GCA_002110465_01339; GCA_002110465_01340; GCA_002110465_01341; GCA_002110465_02445; GCA_002110465_02446; GCA_002110465_02447; GCA_002110465_03793; GCA_002110465_04522; GCA_002110465_04523; GCA_002110465_04537
Mixed, incl. Pilus organization, and Type II protein secretion system complex: GCA_002110465_00139; GCA_002110465_00185; GCA_002110465_00186; GCA_002110465_00187; GCA_002110465_00770; GCA_002110465_00771; GCA_002110465_00772; GCA_002110465_00773; GCA_002110465_00875; GCA_002110465_00990; GCA_002110465_03793; GCA_002110465_04522; GCA_002110465_04523; GCA_002110465_04537
Mixed, incl. Type II secretion system (T2SS), protein E, N-terminal domain, and Pilus organization: GCA_002110465_00139; GCA_002110465_00185; GCA_002110465_00186; GCA_002110465_00187; GCA_002110465_00990; GCA_002110465_03793; GCA_002110465_04522
Pilus assembly, and Lysin motif: GCA_002110465_00770; GCA_002110465_00771; GCA_002110465_00772; GCA_002110465_00773; GCA_002110465_00875
Protein secretion by the type II secretion system: GCA_002110465_01338; GCA_002110465_01339; GCA_002110465_01340; GCA_002110465_01341; GCA_002110465_02445; GCA_002110465_02446; GCA_002110465_02447
Horizontal gene transfer, and Phosphoribosyl transferase domain: GCA_002110465_00420; GCA_002110465_01041; GCA_002110465_01514; GCA_002110465_01864; GCA_002110465_04462
Mixed, incl. Isoprene biosynthesis, and Polyprenyl synthetase: GCA_002110465_00111; GCA_002110465_00508; GCA_002110465_00531; GCA_002110465_00568; GCA_002110465_00691; GCA_002110465_00868; GCA_002110465_02406; GCA_002110465_02864; GCA_002110465_02865; GCA_002110465_03583; GCA_002110465_03594; GCA_002110465_03595; GCA_002110465_03596; GCA_002110465_03658; GCA_002110465_03873; GCA_002110465_03875; GCA_002110465_04023; GCA_002110465_04591
Isoprene biosynthesis, and Polyprenyl synthetase: GCA_002110465_00111; GCA_002110465_00508; GCA_002110465_00531; GCA_002110465_00568; GCA_002110465_00691; GCA_002110465_00868; GCA_002110465_02406; GCA_002110465_02864; GCA_002110465_02865; GCA_002110465_03583; GCA_002110465_03658; GCA_002110465_04023; GCA_002110465_04591
Isopentenyl diphosphate metabolic process: GCA_002110465_00111; GCA_002110465_00531; GCA_002110465_02406; GCA_002110465_03658; GCA_002110465_04023; GCA_002110465_04591
Polyprenyl synthetase, and NADPH binding: GCA_002110465_00568; GCA_002110465_00868; GCA_002110465_02864; GCA_002110465_02865; GCA_002110465_03583
Mixed, incl. Peptidoglycan biosynthesis, and Cell division: GCA_002110465_00018; GCA_002110465_00036; GCA_002110465_00085; GCA_002110465_00183; GCA_002110465_00226; GCA_002110465_00364; GCA_002110465_00384; GCA_002110465_00469; GCA_002110465_00571; GCA_002110465_00700; GCA_002110465_00796; GCA_002110465_00838; GCA_002110465_00839; GCA_002110465_00996; GCA_002110465_01043; GCA_002110465_01152; GCA_002110465_01209; GCA_002110465_01210; GCA_002110465_01211; GCA_002110465_01217; GCA_002110465_01269; GCA_002110465_01270; GCA_002110465_01271; GCA_002110465_01413; GCA_002110465_01454; GCA_002110465_01559; GCA_002110465_01624; GCA_002110465_01672; GCA_002110465_01788; GCA_002110465_01794; GCA_002110465_02105; GCA_002110465_02125; GCA_002110465_02126; GCA_002110465_02192; GCA_002110465_02193; GCA_002110465_02209; GCA_002110465_02674; GCA_002110465_03168; GCA_002110465_03220; GCA_002110465_03267; GCA_002110465_03401; GCA_002110465_03470; GCA_002110465_03499; GCA_002110465_03599; GCA_002110465_03651; GCA_002110465_03652; GCA_002110465_03797; GCA_002110465_03884; GCA_002110465_03885; GCA_002110465_04008; GCA_002110465_04115; GCA_002110465_04148; GCA_002110465_04158; GCA_002110465_04172; GCA_002110465_04327; GCA_002110465_04463; GCA_002110465_04575; GCA_002110465_04712
Peptidoglycan biosynthesis, and Peptidase family M23: GCA_002110465_00018; GCA_002110465_00183; GCA_002110465_00226; GCA_002110465_00364; GCA_002110465_00384; GCA_002110465_00469; GCA_002110465_00571; GCA_002110465_00700; GCA_002110465_00996; GCA_002110465_01043; GCA_002110465_01152; GCA_002110465_01217; GCA_002110465_01454; GCA_002110465_01559; GCA_002110465_01624; GCA_002110465_01672; GCA_002110465_01788; GCA_002110465_01794; GCA_002110465_02105; GCA_002110465_02125; GCA_002110465_02126; GCA_002110465_02192; GCA_002110465_02193; GCA_002110465_02209; GCA_002110465_02674; GCA_002110465_03168; GCA_002110465_03220; GCA_002110465_03267; GCA_002110465_03401; GCA_002110465_03470; GCA_002110465_03499; GCA_002110465_03599; GCA_002110465_03651; GCA_002110465_03797; GCA_002110465_04008; GCA_002110465_04115; GCA_002110465_04148; GCA_002110465_04158; GCA_002110465_04172; GCA_002110465_04327; GCA_002110465_04463; GCA_002110465_04575; GCA_002110465_04712
